A KEGG organism pathway
Organism: Marinobacter shengliensis (Prokaryotes > Bacteria > other Gammaproteobacteria > Marinobacter)
Derived from the reference map by orthology, which does not show that the pathway is active here.

## Reaction sequence 1
1. L-Glutamate => 4-Aminobutanoate. L-Glutamate <=> 4-Aminobutanoate + CO2 (R00261, EC 4.1.1.15). Catalysed by glutamate decarboxylase: MAALD49_35650.
2. 4-Aminobutanoate <=> Succinate semialdehyde. 4-Aminobutanoate + 2-Oxoglutarate <=> Succinate semialdehyde + L-Glutamate (R01648, EC 2.6.1.19). Catalysed by 4-aminobutyrate aminotransferase: gabT (MAALD49_10980); 4-aminobutyrate aminotransferase / (S)-3-amino-2-methylpropionate transaminase / 5-aminovalerate transaminase: gabT (MAALD49_00080).
3. Succinate semialdehyde => Succinate. Succinate semialdehyde + NAD+ + H2O <=> Succinate + NADH + H+ (R00713, EC 1.2.1.16). Catalysed by succinate-semialdehyde dehydrogenase / glutarate-semialdehyde dehydrogenase: MAALD49_03980, gabD1 (MAALD49_36290). Alternatively: Succinate semialdehyde + NADP+ + H2O <=> Succinate + NADPH + H+ (R00714, EC 1.2.1.16, 1.2.1.79). Catalysed by succinate-semialdehyde dehydrogenase / glutarate-semialdehyde dehydrogenase: MAALD49_03980, gabD1.

## Reaction sequence 2 (genes listed for only part of it)
1. Acetyl-CoA <=> Acetoacetyl-CoA. 2 Acetyl-CoA <=> CoA + Acetoacetyl-CoA (R00238, EC 2.3.1.9). Catalysed by acetyl-CoA C-acetyltransferase: ivdA (MAALD49_12550), fadI (MAALD49_14090), MAALD49_24420, MAALD49_26730, MAALD49_32150.
2. Acetoacetyl-CoA + Acetyl-CoA => (S)-3-Hydroxy-3-methylglutaryl-CoA. Reaction R01978. No gene is listed for this step.
3. (S)-3-Hydroxy-3-methylglutaryl-CoA => Acetoacetate + Acetyl-CoA. (S)-3-Hydroxy-3-methylglutaryl-CoA <=> Acetyl-CoA + Acetoacetate (R01360, EC 4.1.3.4). Catalysed by hydroxymethylglutaryl-CoA lyase: mvaB (MAALD49_12470).
4. Acetoacetate <=> (R)-3-Hydroxybutanoate. (R)-3-Hydroxybutanoate + NAD+ <=> Acetoacetate + NADH + H+ (R01361, EC 1.1.1.30). Catalysed by 3-hydroxybutyrate dehydrogenase: bdhA (MAALD49_00880).
5. From the product of step 3: Acetoacetate => Acetone. Reaction R01366. No gene is listed for this step.

## Further reactions
  Acetoacetate => Acetoacetyl-CoA. ATP + Acetoacetate + CoA <=> AMP + Diphosphate + Acetoacetyl-CoA (R01357, EC 6.2.1.16). Catalysed by acetoacetyl-CoA synthetase: MAALD49_00890.
  Succinate <=> Fumarate. Quinone + Succinate <=> Hydroquinone + Fumarate (R02164, EC 1.3.5.1). Catalysed by succinate dehydrogenase flavoprotein subunit: sdhA (MAALD49_21850); succinate dehydrogenase iron-sulfur subunit: sdhB (MAALD49_21840), sdhB (MAALD49_31000); succinate dehydrogenase cytochrome b subunit: sdhC (MAALD49_21870); succinate dehydrogenase membrane anchor subunit: sdhD (MAALD49_21860).
  (R)-Malate <=> Pyruvate. (R)-Malate + NAD+ <=> Pyruvate + CO2 + NADH + H+ (R00215, EC 1.1.1.83). Catalysed by tartrate dehydrogenase/decarboxylase / D-malate dehydrogenase: MAALD49_10990.
  Pyruvate => (S)-2-Acetolactate. (S)-2-Acetolactate + CO2 <=> 2 Pyruvate (R00226, EC 2.2.1.6). Catalysed by acetolactate synthase I/II/III large subunit: ilvI (MAALD49_08650), ilvB (MAALD49_09980), MAALD49_12650, MAALD49_33340; acetolactate synthase I/III small subunit: ilvH (MAALD49_08660); acetolactate synthase II small subunit: ilvM (MAALD49_12640).
  Pyruvate => Acetyl-CoA. 2 Reduced ferredoxin + Acetyl-CoA + CO2 + 2 H+ <=> 2 Oxidized ferredoxin + Pyruvate + CoA (R01196, EC 1.2.7.1). Catalysed by pyruvate-ferredoxin/flavodoxin oxidoreductase: nifJ (MAALD49_36140).
  Butanal => Butanoyl-CoA. Butanal + CoA + NAD+ <=> Butanoyl-CoA + NADH + H+ (R01172, EC 1.2.1.10, 1.2.1.87). Catalysed by acetaldehyde dehydrogenase: mhpF (MAALD49_03520), mhpF (MAALD49_03870); acetaldehyde/propanal dehydrogenase: mhpF (MAALD49_03440).
  Crotonoyl-CoA <=> (S)-3-Hydroxybutanoyl-CoA. (S)-3-Hydroxybutanoyl-CoA <=> Crotonoyl-CoA + H2O (R03026, EC 4.2.1.17). Catalysed by 3-hydroxyacyl-CoA dehydrogenase / enoyl-CoA hydratase / 3-hydroxybutyryl-CoA epimerase: MAALD49_24430; 3-hydroxyacyl-CoA dehydrogenase / enoyl-CoA hydratase / 3-hydroxybutyryl-CoA epimerase / enoyl-CoA isomerase: fadB (MAALD49_21920).
  (S)-3-Hydroxybutanoyl-CoA <=> Acetoacetyl-CoA. (S)-3-Hydroxybutanoyl-CoA + NAD+ <=> Acetoacetyl-CoA + NADH + H+ (R01975, EC 1.1.1.35). Catalysed by 3-hydroxyacyl-CoA dehydrogenase / enoyl-CoA hydratase / 3-hydroxybutyryl-CoA epimerase: MAALD49_24430; 3-hydroxyacyl-CoA dehydrogenase / enoyl-CoA hydratase / 3-hydroxybutyryl-CoA epimerase / enoyl-CoA isomerase: fadB.
  (S)-3-Hydroxybutanoyl-CoA <=> (R)-3-Hydroxybutanoyl-CoA (R03276, EC 5.1.2.3). Catalysed by 3-hydroxyacyl-CoA dehydrogenase / enoyl-CoA hydratase / 3-hydroxybutyryl-CoA epimerase: MAALD49_24430; 3-hydroxyacyl-CoA dehydrogenase / enoyl-CoA hydratase / 3-hydroxybutyryl-CoA epimerase / enoyl-CoA isomerase: fadB.
  (R)-3-Hydroxybutanoyl-CoA <=> Acetoacetyl-CoA. (R)-3-Hydroxybutanoyl-CoA + NADP+ <=> Acetoacetyl-CoA + NADPH + H+ (R01977, EC 1.1.1.36). Catalysed by acetoacetyl-CoA reductase: phbB (MAALD49_04000).
  (R)-3-Hydroxybutanoyl-CoA <=> Crotonoyl-CoA. (R)-3-Hydroxybutanoyl-CoA <=> Crotonoyl-CoA + H2O (R03027, EC 4.2.1.55). Catalysed by 3-hydroxybutyryl-CoA dehydratase: MAALD49_04020, MAALD49_18690.
  (R)-3-Hydroxybutanoyl-CoA <=> Poly-beta-hydroxybutyrate. n (R)-3-Hydroxybutanoyl-CoA <=> Poly-beta-hydroxybutyrate + n CoA (R04254, EC 2.3.1.304). Catalysed by poly[(R)-3-hydroxyalkanoate] polymerase subunit PhaC: MAALD49_16790, phaC1 (MAALD49_37780).
  (R)-3-((R)-3-Hydroxybutanoyloxy)butanoate <=> (R)-3-Hydroxybutanoate. (R)-3-((R)-3-Hydroxybutanoyloxy)butanoate + H2O <=> 2 (R)-3-Hydroxybutanoate (R00048, EC 3.1.1.22). Catalysed by hydroxybutyrate-dimer hydrolase: MAALD49_00830.
  Glutaconyl-1-CoA => Crotonoyl-CoA. Glutaconyl-1-CoA <=> Crotonoyl-CoA + CO2 (R03028, EC 1.3.8.6, 7.2.4.5). Catalysed by carboxybiotin decarboxylase: oadB (MAALD49_23500).

This pathway is Butanoate metabolism - Marinobacter shengliensis.
KEGG pathway mshe00650
Class: Metabolism > Carbohydrate metabolism

## Modules complete in this genome
  GABA (gamma-Aminobutyrate) shunt (M00027)
